Pyruvate metabolism in Pseudothermotoga lettingae TMO
Subsystem of EMBL GEMs Pseudothermotoga lettingae TMO, a genome-scale metabolic model of Pseudothermotoga lettingae TMO. It holds 6 reactions and 7 genes.
The model file names no subsystems; reactions are grouped by the subsystem or pathway that their identifiers have in BiGG, VMH, KEGG or MetaCyc, so a group may be only a fragment of its pathway.

- Acetaldehyde + CoA + NAD+ <=> Acetyl-CoA + H+ + NADH in the cytosol. Acetaldehyde dehydrogenase (acetylating) (EC 1.2.1.10), encoded by WP_012002231.1 and WP_012002541.1.
- Acetyl-CoA + Phosphate <=> Acetyl phosphate + CoA in the cytosol. Phosphotransacetylase (EC 2.3.1.8), encoded by WP_012003794.1.
- Acetate + ATP <=> Acetyl phosphate + ADP in the cytosol. Acetate kinase (EC 2.7.2.15), encoded by WP_012002344.1.
- L-Lactate <=> D-Lactate in the cytosol. Lactate racemase (EC 5.1.2.1), encoded by WP_012002870.1.
- Reduced glutathione + D-Lactaldehyde + NAD+ <=> H+ + (R)-S-Lactoylglutathione + NADH in the cytosol. D-Lactaldehyde NAD+ oxidoreductase (glutathione-formylating), no gene assigned.
- H+ + Oxaloacetate => CO2 + Pyruvate in the cytosol. Oxaloacetate decarboxylase (EC 4.1.1.3), encoded by WP_012002317.1 and WP_012002967.1.